MapMan bin: Chromatin organisation > histone chaperone activities > HIRA histone chaperone complex > component UBN
Species: Musa acuminata
Database: MapMan bin assignment (PLAZA 5.0)
Identifier: 12.2.3.2
Parent bin: Chromatin organisation > histone chaperone activities > HIRA histone chaperone complex

Genes assigned to this bin (2):
- Ma08_g32880
- Ma01_g23430
